Glutamine biosynthesis in Elioraea tepida MS-P2

Genome GCF_019203965.1 (Alphaproteobacteria); 5 of 6 orthologous groups present.

- GlnA, Glutamine synthetase (COG0174; EC 6.3.1.2): KO353_RS02960 (WP_218286280.1, 472 aa)
  L-glutamate + NH4(+) + ATP = L-glutamine + ADP + phosphate + H(+)
- GltB1, Glutamate synthase domain 1 (COG0067; EC 1.4.1.13): KO353_RS14245 (WP_218287412.1, 1512 aa)
  2 L-glutamate + NADP(+) = L-glutamine + 2-oxoglutarate + NADPH + H(+)
- GltB2, Glutamate synthase domain 2 (COG0069; EC 1.4.1.13): KO353_RS14245 (WP_218287412.1, 1512 aa)
  2 L-glutamate + NADP(+) = L-glutamine + 2-oxoglutarate + NADPH + H(+)
- GltB3, Glutamate synthase domain 3 (COG0070; EC 1.4.1.13): KO353_RS14245 (WP_218287412.1, 1512 aa)
  2 L-glutamate + NADP(+) = L-glutamine + 2-oxoglutarate + NADPH + H(+)
- GltD, NADPH-dependent glutamate synthase small chain (COG0493; EC 1.4.1.13): KO353_RS14240 (WP_218285442.1, 483 aa)
  2 L-glutamate + NADP(+) = L-glutamine + 2-oxoglutarate + NADPH + H(+)
Not found in this genome: GdhA (COG0334)
